Pathway: Propanoate metabolism - Parasynechococcus marenigrum
KEGG pathway syw00640
Organism: Parasynechococcus marenigrum (Prokaryotes > Bacteria > Cyanobacteriota > Parasynechococcus)
Derived from the reference map by orthology, which does not show that the pathway is active here.
Class: Metabolism > Carbohydrate metabolism

## Reactions
* (Z)-But-2-ene-1,2,3-tricarboxylate <=> (2S,3R)-3-Hydroxybutane-1,2,3-tricarboxylate. (2S,3R)-3-Hydroxybutane-1,2,3-tricarboxylate <=> (Z)-But-2-ene-1,2,3-tricarboxylate + H2O (R04425, EC 4.2.1.99). Catalysed by aconitate hydratase 2 / 2-methylisocitrate dehydratase: acnB (SYNW2500).
* Propanoyl-CoA <=> Propionyladenylate. Propionyladenylate + CoA <=> AMP + Propanoyl-CoA (R00926, EC 6.2.1.1). Catalysed by acetyl-CoA synthetase: acs (SYNW1013).
* Propionyladenylate <=> Propanoate. ATP + Propanoate <=> Diphosphate + Propionyladenylate (R01354, EC 6.2.1.1). Catalysed by acetyl-CoA synthetase: acs.
* Enzyme N6-(dihydrolipoyl)lysine => Enzyme N6-(lipoyl)lysine. Enzyme N6-(dihydrolipoyl)lysine + NAD+ <=> Enzyme N6-(lipoyl)lysine + NADH + H+ (R07618, EC 1.8.1.4). Catalysed by dihydrolipoyl dehydrogenase: lpdA (SYNW1630).
* Propanoate <=> Propanoyl phosphate. ATP + Propanoate <=> ADP + Propanoyl phosphate (R01353, EC 2.7.2.1). Catalysed by acetate kinase: ackA (SYNW0155).
* Acetyl-CoA => Malonyl-CoA. ATP + Acetyl-CoA + HCO3- <=> ADP + Orthophosphate + Malonyl-CoA (R00742, EC 6.4.1.2). Catalysed by acetyl-CoA carboxylase, biotin carboxylase subunit: accC (SYNW0336); acetyl-CoA carboxylase carboxyl transferase subunit alpha: accA (SYNW1736); acetyl-CoA carboxylase carboxyl transferase subunit beta: accD (SYNW0788); acetyl-CoA carboxylase biotin carboxyl carrier protein: accB (SYNW0034).

## Compounds on the reference map, across all species
Acetyl-CoA; Succinate; Thiamin diphosphate; Malonyl-CoA; Succinyl-CoA; beta-Alanine; Propanoyl-CoA; 2-Oxobutanoate; Glycerone phosphate; Propanoate; (S)-Lactate; 3-Oxopropanoate; (S)-Lactaldehyde; Propanal; Acrylic acid; Methylglyoxal; Propane-1,2-diol; (S)-Methylmalonyl-CoA; Propynoate; Lactoyl-CoA; Propenoyl-CoA; 3-Hydroxypropanoate; (R)-Methylmalonyl-CoA; Methylmalonate; 2-Methylcitrate; beta-Alanyl-CoA; Propanoyl phosphate; (Z)-But-2-ene-1,2,3-tricarboxylate; (2S,3R)-3-Hydroxybutane-1,2,3-tricarboxylate; Hydroxyacetone; 3-Hydroxypropionyl-CoA; Propane-1-ol; Propionyladenylate; 2-Hydroxybutanoic acid; 3-Oxopropionyl-CoA; (S)-Methylmalonate semialdehyde; Enzyme N6-(lipoyl)lysine; Enzyme N6-(dihydrolipoyl)lysine; 2-(alpha-Hydroxypropyl)thiamine diphosphate; Enzyme N6-(S-propyldihydrolipoyl)lysine; 2-Methyl-trans-aconitate

## Related pathways
* Glycolysis / Gluconeogenesis; Citrate cycle (TCA cycle); Glycine, serine and threonine metabolism; Cysteine and methionine metabolism; Valine, leucine and isoleucine degradation; beta-Alanine metabolism; Pyruvate metabolism; C5-Branched dibasic acid metabolism; Pantothenate and CoA biosynthesis
